Organism: Lactuca sativa
Source: MapMan bin assignment (PLAZA 5.0)

Genes assigned to this bin (2):
- Lsat_1_v5_gn_4_4520
- Lsat_1_v5_gn_8_150641

MapMan bin: Vesicle trafficking > post-Golgi trafficking > clathrin coated vesicle (CCV) machinery > AP-1 trans-Golgi network cargo adaptor complex > medium subunit mu (AP1M)
Identifier: 22.3.1.2.3
Parent bin: Vesicle trafficking > post-Golgi trafficking > clathrin coated vesicle (CCV) machinery > AP-1 trans-Golgi network cargo adaptor complex
